# Protein export - Talaromyces marneffei
KEGG pathway tmf03060
Organism: Talaromyces marneffei (Eukaryotes > Fungi > Ascomycetes > Eurotiomycetes)
Derived from the reference map by orthology, which does not show that the pathway is active here.
Class: Genetic Information Processing > Folding, sorting and degradation

The protein export is the active transport of proteins from the cytoplasm to the exterior of the cell, or to the periplasmic compartment in Gram-negative bacteria. The sec dependent pathway is the general protein export system that transports newly synthesized proteins into or across the cell membrane. The translocation channel is formed from a conserved trimeric membrane protein complex, called the Sec61/SecY complex. The twin-arginine translocation (Tat) pathway is another protein transport system that transports folded proteins in bacteria, archaea, and chloroplasts. Many Tat systems comprise three functionally different membrane proteins, TatA, TatB, and TatC, but TatA and TatE seem to have overlapping functions, with TatA having by far the more important role.

## Genes
* EYB26_004318: uncharacterized protein [K03217]
* EYB26_004349: uncharacterized protein [K03106; EC 3.6.5.4]
* EYB26_004430: uncharacterized protein [K10956]
* EYB26_008289: uncharacterized protein [K09481]
* EYB26_008875: uncharacterized protein [K07342]
* EYB26_007275: uncharacterized protein [K12275]
* EYB26_006061: uncharacterized protein [K09540]
* EYB26_001504: uncharacterized protein [K09490; EC 5.6.1.10]
* EYB26_004989: uncharacterized protein [K03104]
* EYB26_006869: uncharacterized protein [K03108]
* EYB26_008189: uncharacterized protein [K03107]
* EYB26_006185: uncharacterized protein [K03105]
* EYB26_000221: uncharacterized protein [K13431]
* EYB26_005640: uncharacterized protein [K12272]
* EYB26_000371: uncharacterized protein [K01551; EC 7.3.2.7, 7.3.-.-]
* EYB26_009651: uncharacterized protein [K23387]
* EYB26_005145: uncharacterized protein [K23388]
* EYB26_003173: uncharacterized protein [K16365]
* EYB26_001213: uncharacterized protein [K22384]
* EYB26_005322: uncharacterized protein [K22386]
* EYB26_005747: uncharacterized protein [K27164]
* EYB26_005169: uncharacterized protein [K27165]
* EYB26_004704: uncharacterized protein [K12946; EC 3.4.-.-]
* EYB26_000765: uncharacterized protein [K13280; EC 3.4.21.89]
* EYB26_008147: uncharacterized protein [K13280; EC 3.4.21.89]
* EYB26_001842: uncharacterized protein [K09647; EC 3.4.21.-]
* EYB26_000363: uncharacterized protein [K09648; EC 3.4.21.-]
